Phospholipid desaturation in Zea mays

Organism: Zea mays. PlantSEED functional roles with their genes and reactions; genes were assigned by protein similarity to curated Arabidopsis enzymes.

Omega-6 oleate desaturase (EC 1.14.19.-)
  genes: LOC100282744 (GRMZM2G064701_P01), LOC103640919 (GRMZM2G169240_P01), LOC100273207 (GRMZM2G169261_P01), LOC100191328 (GRMZM2G056252_P04), LOC100381639 (GRMZM2G161792_P01), LOC103631986 (GRMZM2G174766_P01)
  1-(9Z-octadecenoyl)-2-(9Z,12Z-octadecadienoyl)-sn-glycero-3-phosphocholine <=> 2 H+ + 1,2-(9Z,12Z-octadecadienoyl)-sn-glycero-3-phosphocholine
  1,2-(9Z-octadecenoyl)-sn-glycero-3-phosphocholine <=> 2 H+ + 1-18:2-2-18:1-phosphatidylcholine
  1-Hexadecanoyl-2-(9Z-octadecenoyl)-sn-glycero-3-phosphocholine <=> 2 H+ + 1-16:0-2-18:2-phosphatidylcholine
  1,2-(9Z-octadecenoyl)-sn-glycero-3-phosphocholine <=> 2 H+ + 1-(9Z-octadecenoyl)-2-(9Z,12Z-octadecadienoyl)-sn-glycero-3-phosphocholine
  1-(9Z-octadecenoyl)-2-(9Z,12Z,15Z-octadecatrienoyl)-sn-glycero-3-phosphocholine <=> 2 H+ + 1-(9Z,12Z-octadecadienoyl)-2-(9Z,12Z,15Z-octadecatrienoyl)-sn-glycero-3-phosphocholine
  1-18:3-2-18:1-phosphatidylcholine <=> 2 H+ + 1-18:3-2-18:2-phosphatidylcholine
  1-18:2-2-18:1-phosphatidylcholine <=> 2 H+ + 1,2-(9Z,12Z-octadecadienoyl)-sn-glycero-3-phosphocholine
Omega-3 linoleate desaturase (EC 1.14.19.-)
  genes: LOC100283566 (GRMZM2G354558_P01)
  1-18:3-2-18:2-phosphatidylcholine <=> 2 H+ + 1,2-(9Z,12Z,15Z-octadecatrienoyl)-sn-glycero-3-phosphocholine
  1,2-(9Z,12Z-octadecadienoyl)-sn-glycero-3-phosphocholine <=> 2 H+ + 1-18:3-2-18:2-phosphatidylcholine
  1-18:2-2-18:1-phosphatidylcholine <=> 2 H+ + 1-18:3-2-18:1-phosphatidylcholine
  1,2-(9Z,12Z-octadecadienoyl)-sn-glycero-3-phosphocholine <=> 2 H+ + 1-(9Z,12Z-octadecadienoyl)-2-(9Z,12Z,15Z-octadecatrienoyl)-sn-glycero-3-phosphocholine
  1-16:0-2-18:2-phosphatidylcholine <=> 2 H+ + 1-16:0-2-18:3-phosphatidylcholine
  1-(9Z-octadecenoyl)-2-(9Z,12Z-octadecadienoyl)-sn-glycero-3-phosphocholine <=> 2 H+ + 1-(9Z-octadecenoyl)-2-(9Z,12Z,15Z-octadecatrienoyl)-sn-glycero-3-phosphocholine
  1-(9Z,12Z-octadecadienoyl)-2-(9Z,12Z,15Z-octadecatrienoyl)-sn-glycero-3-phosphocholine <=> 2 H+ + 1,2-(9Z,12Z,15Z-octadecatrienoyl)-sn-glycero-3-phosphocholine
FAD4-type (trans) fatty acid desaturase (EC 1.14.19.-)
  genes: GRMZM2G097509_P01, LOC103641109 (GRMZM2G175401_P01)
  1-(9Z,12Z-octadecadienoyl)-2-hexadecanoyl-sn-glycero-3-phospho-(1'-sn-glycerol) <=> 2 H+ + 1-(9Z,12Z-octadecadienoyl)-2-(3E-hexadecenoyl)-sn-glycero-3-phospho-(1'-sn-glycerol)
  1-18:1-2-16:0-phosphatidylglycerol <=> 2 H+ + 1-(9Z-octadecenoyl)-2-(3E-hexadecenoyl)-sn-glycero-3-phospho-(1'-sn-glycerol)
  1-(9Z,12Z,15Z-octadecatrienoyl)-2-hexadecanoyl-sn-glycero-3-phospho-(1'-sn-glycerol) <=> 2 H+ + 1-(9Z,12Z,15Z-octadecatrienoyl)-2-(3E-hexadecenoyl)-sn-glycero-3-phospho-(1'-sn-glycerol)
Omega-6 fatty acid desaturase (EC 1.14.19.-)
  genes: GRMZM2G078569_P04, LOC100282744 (GRMZM2G064701_P01), LOC103640919 (GRMZM2G169240_P01), LOC100273207 (GRMZM2G169261_P01), LOC100191328 (GRMZM2G056252_P04), LOC100381639 (GRMZM2G161792_P01), LOC103631986 (GRMZM2G174766_P01)
  O2 + Donor-H2 + Oleoyl-groups <=> 2 H2O + Acceptor + Linoleoyl-groups
  1-(9Z-octadecenoyl)-2-(7Z,10Z-hexadecadienoyl)-3-O-beta-D-galactosyl-sn-glycerol <=> 2 H+ + 1-(9Z,12Z-octadecadienoyl)-2-(7Z,10Z-hexadecadienoyl)-3-O-beta-D-galactosyl-sn-glycerol
  1-(9Z,12Z,15Z-octadecatrienoyl)-2-(7Z-hexadecenoyl)-3-O-beta-D-galactosyl-sn-glycerol <=> 2 H+ + 1-(9Z,12Z,15Z-octadecatrienoyl)-2-(7Z,10Z-hexadecadienoyl)-3-O-beta-D-galactosyl-sn-glycerol
  1-(9Z-octadecenoyl)-2-(7Z,10Z,13Z-hexadecatrienoyl)-3-O-beta-D-galactosyl-sn-glycerol <=> 2 H+ + 1-(9Z,12Z-octadecadienoyl)-2-(7Z,10Z,13Z-hexadecatrienoyl)-3-O-beta-D-galactosyl-sn-glycerol
  1-18:1-2-16:0-digalactosyldiacylglycerol <=> 2 H+ + 1-18:2-2-16:0-digalactosyldiacylglycerol
  1-(9Z-octadecenoyl)-2-(7Z-hexadecenoyl)-3-O-beta-D-galactosyl-sn-glycerol, <=> 2 H+ + 1-(9Z,12Z-octadecadienoyl)-2-(7Z-hexadecenoyl)-3-O-beta-D-galactosyl-sn-glycerol
  1-(9Z-octadecenoyl)-2-(7Z-hexadecenoyl)-3-O-beta-D-galactosyl-sn-glycerol, <=> 2 H+ + 1-(9Z-octadecenoyl)-2-(7Z,10Z-hexadecadienoyl)-3-O-beta-D-galactosyl-sn-glycerol
  1-(9Z-octadecenoyl)-2-(3E-hexadecenoyl)-sn-glycero-3-phospho-(1'-sn-glycerol) <=> 2 H+ + 1-(9Z,12Z-octadecadienoyl)-2-(3E-hexadecenoyl)-sn-glycero-3-phospho-(1'-sn-glycerol)
  1-(9Z,12Z-octadecadienoyl)-2-(7Z-hexadecenoyl)-3-O-beta-D-galactosyl-sn-glycerol <=> 2 H+ + 1-(9Z,12Z-octadecadienoyl)-2-(7Z,10Z-hexadecadienoyl)-3-O-beta-D-galactosyl-sn-glycerol
  1-(9Z-octadecenoyl)-2-hexadecanoyl-3-O-beta-D-galactosyl-sn-glycerol <=> 2 H+ + 1-(9Z,12Z-octadecadienoyl)-2-hexadecanoyl-3-O-beta-D-galactosyl-sn-glycerol
  1-18:1-2-16:0-phosphatidylglycerol <=> 2 H+ + 1-(9Z,12Z-octadecadienoyl)-2-hexadecanoyl-sn-glycero-3-phospho-(1'-sn-glycerol)
Omega-3 fatty acid desaturase (EC 1.14.19.-)
  genes: LOC100281245 (GRMZM2G129209_P01), LOC542222 (GRMZM2G128971_P01), LOC103644592 (GRMZM2G074401_P01), LOC100283566 (GRMZM2G354558_P01)
  1,2-(9Z,12Z-octadecadienoyl)-3-O-beta-D-galactosyl-sn-glycerol <=> 2 H+ + 1-(9Z,12Z-octadecadienoyl)-2-(9Z,12Z,15Z-octadecatrienoyl)-3-O-beta-D-galactosyl-sn-glycerol
  1-16:0-2-18:2-digalactosyldiacylglycerol <=> 2 H+ + 1-16:0-2-18:3-digalactosyldiacylglycerol
  1-(9Z,12Z-octadecadienoyl)-2-hexadecanoyl-3-O-beta-D-galactosyl-sn-glycerol <=> 2 H+ + 1-(9Z,12Z,15Z-octadecatrienoyl)-2-hexadecanoyl-3-O-beta-D-galactosyl-sn-glycerol
  1-(9Z,12Z-octadecadienoyl)-2-(7Z,10Z-hexadecadienoyl)-3-O-beta-D-galactosyl-sn-glycerol <=> 2 H+ + 1-(9Z,12Z,15Z-octadecatrienoyl)-2-(7Z,10Z-hexadecadienoyl)-3-O-beta-D-galactosyl-sn-glycerol
  1-(9Z,12Z-octadecadienoyl)-2-(9Z,12Z,15Z-octadecatrienoyl)-3-O-beta-D-galactosyl-sn-glycerol <=> 2 H+ + 1,2-(9Z,12Z,15Z-octadecatrienoyl)-3-O-beta-D-galactosyl-sn-glycerol
  1-18:2-2-16:0-digalactosyldiacylglycerol <=> 2 H+ + 1-18:3-2-16:0-digalactosyldiacylglycerol
  1-(9Z,12Z-octadecenoyl)-2-(9Z,12Z,15Z-octadecatrienoyl)-3-O-[alpha-D-galactosyl-(1->6)-O-beta-D-galactosyl]-sn-glycerol <=> 2 H+ + 1,2-(9Z,12Z,15Z-octadecatrienoyl)-3-O-[alpha-D-galactosyl-(1->6)-O-beta-D-galactosyl]-sn-glycerol
  1,2-(9Z,12Z-octadecadienoyl)-3-O-[alpha-D-galactosyl-(1->6)-O-beta-D-galactosyl]-sn-glycerol <=> 2 H+ + 1-18:3-2-18:2-digalactosyldiacylglycerol
  1-(9Z,12Z-octadecadienoyl)-2-(7Z-hexadecenoyl)-3-O-beta-D-galactosyl-sn-glycerol <=> 2 H+ + 1-(9Z,12Z,15Z-octadecatrienoyl)-2-(7Z-hexadecenoyl)-3-O-beta-D-galactosyl-sn-glycerol
  1,2-(9Z,12Z-octadecadienoyl)-3-O-[alpha-D-galactosyl-(1->6)-O-beta-D-galactosyl]-sn-glycerol <=> 2 H+ + 1-(9Z,12Z-octadecenoyl)-2-(9Z,12Z,15Z-octadecatrienoyl)-3-O-[alpha-D-galactosyl-(1->6)-O-beta-D-galactosyl]-sn-glycerol
  1-(9Z,12Z-octadecadienoyl)-2-(7Z,10Z-hexadecadienoyl)-3-O-beta-D-galactosyl-sn-glycerol <=> 2 H+ + 1-(9Z,12Z-octadecadienoyl)-2-(7Z,10Z,13Z-hexadecatrienoyl)-3-O-beta-D-galactosyl-sn-glycerol
  1-(9Z,12Z-octadecadienoyl)-2-hexadecanoyl-sn-glycero-3-phospho-(1'-sn-glycerol) <=> 2 H+ + 1-(9Z,12Z,15Z-octadecatrienoyl)-2-hexadecanoyl-sn-glycero-3-phospho-(1'-sn-glycerol)
  1-(9Z,12Z,15Z-octadecatrienoyl)-2-(7Z,10Z-hexadecadienoyl)-3-O-beta-D-galactosyl-sn-glycerol <=> 2 H+ + 1-(9Z,12Z,15Z-octadecatrienoyl)-2-(7Z,10Z,13Z-hexadecatrienoyl)-3-O-beta-D-galactosyl-sn-glycerol
  1-(9Z,12Z-octadecadienoyl)-2-(3E-hexadecenoyl)-sn-glycero-3-phospho-(1'-sn-glycerol) <=> 2 H+ + 1-(9Z,12Z,15Z-octadecatrienoyl)-2-(3E-hexadecenoyl)-sn-glycero-3-phospho-(1'-sn-glycerol)
  1,2-(9Z,12Z-octadecadienoyl)-3-O-beta-D-galactosyl-sn-glycerol <=> 2 H+ + 1-18:3-2-18:2-monogalactosyldiacylglycerol
  1-18:3-2-18:2-monogalactosyldiacylglycerol <=> 2 H+ + 1,2-(9Z,12Z,15Z-octadecatrienoyl)-3-O-beta-D-galactosyl-sn-glycerol
  1-(9Z-octadecenoyl)-2-(7Z,10Z-hexadecadienoyl)-3-O-beta-D-galactosyl-sn-glycerol <=> 2 H+ + 1-(9Z-octadecenoyl)-2-(7Z,10Z,13Z-hexadecatrienoyl)-3-O-beta-D-galactosyl-sn-glycerol
  1-18:3-2-18:2-digalactosyldiacylglycerol <=> 2 H+ + 1,2-(9Z,12Z,15Z-octadecatrienoyl)-3-O-[alpha-D-galactosyl-(1->6)-O-beta-D-galactosyl]-sn-glycerol
  1-(9Z,12Z-octadecadienoyl)-2-(7Z,10Z,13Z-hexadecatrienoyl)-3-O-beta-D-galactosyl-sn-glycerol <=> 2 H+ + 1-(9Z,12Z,15Z-octadecatrienoyl)-2-(7Z,10Z,13Z-hexadecatrienoyl)-3-O-beta-D-galactosyl-sn-glycerol

Class: Lipids

MetaCyc pathways covered: phospholipid desaturation